Organism: Prevotella intermedia ATCC 25611 = DSM 20706
Category: Metabolic
Propagated by homology from PW000951

Description:
The colonic acid building blocks biosynthesis starts with a Beta-D-Glucose undergoing a transport reaction mediated by a glucose PTS permease. The permease phosphorylates the Beta-D-Glucose, producing a Beta-D-Glucose 6-phosphate. This compound can either change to an Alpha-D-Glucose 6-phosphate spontaneously or into a fructose 6-phosphate through a glucose-6-phosphate isomerase. The latter compound can also be present in E.coli through the interaction of D-fructose and a mannose PTS permease which phosphorylate the D-fructose. Fructose 6-phosphate interacts in a reversible reaction with mannose-6-phosphate isomerase in order to produce a Alpha-D-mannose 6-phosphate. This compound can also be present in E.coli through the interaction of Alpha-D-mannose and a mannose PTS permease which phosphorylates the alpha-D-mannose. Alpha-D-mannose 6-phosphate interacts in a reversible reaction with a phosphomannomutase to produce a alpha-D-mannose 1-phosphate. This compound in turn with a hydrogen ion and gtp undergoes a reaction with a mannose-1-phosphate guanylyltransferase, releasing a pyrophosphate and producing a guanosine diphosphate mannose. Guanosine diphosphate mannose interacts with gdp-mannose 4,6-dehydratase releasing a water, and gdp-4-dehydro-6-deoxy-D-mannose. This compound in turn with hydrogen ion and NADPH interact with GDP-L-fucose synthase releasing NADP and producing a GDP-L-fucose. The Alpha-D-Glucose 6-phosphate interacts in a reversible reaction with phosphoglucomutase-1 to produce a alpha-D-glucose 1-phosphate. This in turn with UTP and hydrogen ion interact with UTP--glucose-1-phosphate uridyleltransferase releasing a pyrophosphate and UDP-glucose. UDP-glucose can either interact with galactose-1-phosphate uridylyltransferase to produce a UDP-galactose or in turn with NAD and water interact with UDP-glucose 6-dehydrogenase releasing a NADH and a hydrogen ion and producing a UDP-glucuronate. GDP-L-fucose, UDP-glucose, UDP-galactose and UDP-glucuronate are sugars that need to be activated in the form of nucleotide sugar prior to their assembly into colanic acid, also known as M antigen. Colanic acid is an extracellular polysaccharide which has been linked to a cluster of 19 genes(wca).

Reactions among these elements:
1. GDP-L-fucose + NADP <=> GDP-4-Dehydro-6-deoxy-D-mannose + NADPH; catalysed by GDP-L-fucose synthase
2. α-D-Mannose 1-phosphate + Guanosine triphosphate + Hydrogen Ion => Guanosine diphosphate mannose + Pyrophosphate; catalysed by mannose-1-phosphate guanylyltransferase
3. Guanosine diphosphate mannose => Water + GDP-4-Dehydro-6-deoxy-D-mannose; catalysed by GDP-mannose 4,6-dehydratase
4. Uridine diphosphate glucose + 2 NAD + Water => Uridine diphosphate glucuronic acid + 2 NADH; catalysed by UDP-glucose 6-dehydrogenase
5. β-D-Glucose 6-phosphate <=> Glucose 6-phosphate; catalysed by Glucose-6-phosphate isomerase, glucose-6-phosphate isomerase
6. β-D-Glucose 6-phosphate <=> Fructose 6-phosphate; catalysed by Glucose-6-phosphate isomerase
7. Fructose 6-phosphate <=> Glucose 6-phosphate; catalysed by Glucose-6-phosphate isomerase

Proteins:
Phosphomannomutase/phosphoglucomutase; Mannose-1-phosphate guanylyltransferase; GDP-mannose 4,6-dehydratase; GDP-L-fucose synthase; Glucose-1-phosphate thymidylyltransferase; UDP-glucose 6-dehydrogenase; Glucose-6-phosphate isomerase; 1-deoxy-D-xylulose-5-phosphate synthase; Triosephosphate isomerase; Xanthine permease XanP; Pgi

Genes in the diagram:
BWX39_07200, BWX39_06370, gmd, fcl, BWX39_04250, BWX39_01480, BWX39_07145, pgi, BWX39_07240, BWX39_02540, dxs, tpiA, BWX39_03950, BWX39_08125, BWX39_09735, BWX39_00075

Compounds and other labels in the diagram:
D-Fructose; Fructose 6-phosphate; GDP-4-Dehydro-6-deoxy-D-mannose; GDP-L-fucose; Glucose 6-phosphate; Guanosine diphosphate mannose; Guanosine triphosphate; Hydrogen Ion; meso-diaminopimelate; NAD; NADH; NADP; NADPH; Protein; Pyrophosphate; Uridine diphosphategalactose; Uridine diphosphate glucose; Uridine diphosphate glucuronic acid; Uridine triphosphate; Water; α-D-glucose-1-phosphate; α-D-mannose; α-D-mannose 1-phosphate; α-D-Mannose 6-phosphate; β-D-Glucose; β-D-Glucose 6-phosphate

Pathway: Colanic Acid Building Blocks Biosynthesis (PW463563)